L-phenylalanine biosynthesis in Algoriphagus chordae

Class: Amino-acid biosynthesis. Proteins placed by automatic annotation (unreviewed entries).

Sub-pathway: phenylpyruvate from prephenate
Step 1 of 1: prephenate dehydratase (EC 4.2.1.51). Genes: LV85_02348 (A0A2W7QT31)
  prephenate + H(+) = 3-phenylpyruvate + CO2 + H2O [RHEA:21648]
